Phenylalanine metabolism - Paenibacillus albicereus
KEGG pathway palr00360
Organism: Paenibacillus albicereus (Prokaryotes > Bacteria > Bacilli > Paenibacillus)
Derived from the reference map by orthology, which does not show that the pathway is active here.
Class: Metabolism > Amino acid metabolism

[Reactions]
* 4-Hydroxy-2-oxopentanoate => Acetaldehyde. Acetaldehyde + Pyruvate <=> 4-Hydroxy-2-oxopentanoate (R00750, EC 4.1.3.39). Catalysed by 4-hydroxy 2-oxovalerate aldolase: HGI30_06975.
* (3S)-3-Hydroxyadipyl-CoA => 3-Oxoadipyl-CoA. (3S)-3-Hydroxyadipyl-CoA + NAD+ <=> 3-Oxoadipyl-CoA + NADH + H+ (R06941, EC 1.1.1.157). Catalysed by 3-hydroxybutyryl-CoA dehydrogenase: HGI30_10345.
* Phenylpyruvate <=> L-Phenylalanine. L-Phenylalanine + 2-Oxoglutarate <=> Phenylpyruvate + L-Glutamate (R00694, EC 2.6.1.9). Catalysed by histidinol-phosphate aminotransferase: HGI30_10185.
* D-Phenylalanine <=> Phenylpyruvate. D-Phenylalanine + 2-Oxoglutarate <=> Phenylpyruvate + D-Glutamate (R01582, EC 2.6.1.21). Catalysed by D-alanine transaminase: dat (HGI30_22105).
